# Vesicle trafficking > multi-pathway trafficking regulation > target membrane fusion > SNARE membrane fusion complexes > Qc-type SNARE components > SYP7-group component

Organism: Physcomitrium patens
Source: MapMan bin assignment (MapMan store resource 542)

Genes assigned to this bin (2):
- pp3c17_14710v3.1
- pp3c6_23290v3.1

Identifier: 22.5.3.1.4.3
Parent bin: Vesicle trafficking > multi-pathway trafficking regulation > target membrane fusion > SNARE membrane fusion complexes > Qc-type SNARE components
